Pathway: Dioxin degradation - Pseudomonas nunensis
KEGG pathway pnb00621
Organism: Pseudomonas nunensis (Prokaryotes > Bacteria > other Gammaproteobacteria > Pseudomonas)
Genes are placed on KEGG's reference pathway by orthology. The organism may not use every step.
Only part of this genome's gene assignments is listed here.
Class: Metabolism > Xenobiotics biodegradation and metabolism

Dioxins and dioxin-like compounds, including PCDDs, PCDFs and PCBs, are persistent organic pollutants (POPs) that are resistant to environmental degradation. However, POPs can be degraded by certain microorganisms with acquisition of a novel set of enzymes, such as biphenyl degradation by Paraburkholderia xenovorans LB400 involving four novel enzymes encoded in operon-like structures. DDT, another POP, and carbazol are also known to be degraded in similar pathways.

Reactions:
* 2-Hydroxymuconate <=> gamma-Oxalocrotonate (R03966, EC 5.3.2.6). Catalysed by 4-oxalocrotonate tautomerase: NK667_15650.
